One subsystem of EMBL GEMs Rhodobacter capsulatus SB 1003, a genome-scale metabolic model of Rhodobacter capsulatus SB 1003: 4 reactions and 3 genes.
The model file names no subsystems; reactions are grouped by the subsystem or pathway that their identifiers have in BiGG, VMH, KEGG or MetaCyc, so a group may be only a fragment of its pathway.

reaction | equation | compartment | EC | gene rule | PMID
Acetylornithine deacetylase | N2-Acetyl-L-ornithine + H2O -> Acetate + L Ornithine | cytosol | 3.5.1.14, 3.5.1.16 | - | -
Ornithine carbamoyltransferase | Carbamoyl phosphate + L Ornithine <-> L-Citrulline + H+ + Phosphate | cytosol | 2.1.3.3 | argF [WP_013068831_1] | -
Arginase | L-Arginine + H2O -> Urea + L Ornithine | cytosol | 3.5.3.1 | rocF [WP_013067823_1] | -
Histidinol phosphate transaminase | L-Glutamate + 3-(Imidazol-4-yl)-2-oxopropyl phosphate -> 2-Oxoglutarate + H+ + L-Histidinol phosphate | cytosol | 2.6.1.9 | hisC [WP_013068681_1] | -

Subsystem: Amino acids and related molecules